Organism: Hathewaya proteolytica DSM 3090. Proteins placed by automatic annotation (unreviewed entries).

Member: fructose-bisphosphatase (EC 3.1.3.11). Genes: fbp (SAMN02745248_02180, A0A1M6R2U0)
  beta-D-fructose 1,6-bisphosphate + H2O = beta-D-fructose 6-phosphate + phosphate [RHEA:11064]
Member: glucose-6-phosphate isomerase (EC 5.3.1.9). Genes: pgi (SAMN02745248_00510, A0A1M6KLD3)
  alpha-D-glucose 6-phosphate = beta-D-fructose 6-phosphate [RHEA:11816]
Member: triose-phosphate isomerase (EC 5.3.1.1). Genes: tpiA (SAMN02745248_01484, A0A1M6NTG5)
  D-glyceraldehyde 3-phosphate = dihydroxyacetone phosphate [RHEA:18585]
Member: L-serine ammonia-lyase (EC 4.3.1.17). Genes: SAMN02745248_01946 (A0A1M6QAW7)
  L-serine = pyruvate + NH4(+) [RHEA:19169]

Pathway: gluconeogenesis (carbohydrate biosynthesis) in Hathewaya proteolytica DSM 3090.
